Lipoprotein biosynthesis (diacylglyceryl transfer) in Pseudofrankia asymbiotica

Class: Protein modification. Proteins placed by automatic annotation (unreviewed entries).

Member: phosphatidylglycerol--prolipoprotein diacylglyceryl transferase (EC 2.5.1.145). Genes: lgt (BL253_31505, A0A1V2I229)
  L-cysteinyl-[prolipoprotein] + a 1,2-diacyl-sn-glycero-3-phospho-(1'-sn-glycerol) = an S-1,2-diacyl-sn-glyceryl-L-cysteinyl-[prolipoprotein] + sn-glycerol 1-phosphate + H(+) [RHEA:56712]
